Organism: Tetragenococcus halophilus subsp. halophilus. Proteins placed by automatic annotation (unreviewed entries).

Sub-pathway: L-histidine from 5-phospho-alpha-D-ribose 1-diphosphate
Step 8 of 9: histidinol-phosphatase (EC 3.1.3.15). Genes: TEHN7118_1810 (A0A2H6CVK2)
  L-histidinol phosphate + H2O = L-histidinol + phosphate [RHEA:14465]

Pathway: L-histidine biosynthesis (amino-acid biosynthesis) in Tetragenococcus halophilus subsp. halophilus.
